# Selenocompound metabolism - Rugosibacter aromaticivorans
KEGG pathway rbu00450
Organism: Rugosibacter aromaticivorans (Prokaryotes > Bacteria > Betaproteobacteria > Rugosibacter)
Projected from a reference pathway through KEGG orthologs, so not all of it need apply to this organism.
Class: Metabolism > Metabolism of other amino acids

Reactions
Selenate => Adenylyl selenate. ATP + Selenate <=> Diphosphate + Adenylyl selenate (R04929, EC 2.7.7.4). Catalysed by sulfate adenylyltransferase subunit 1: PG1C_12425; sulfate adenylyltransferase subunit 2: PG1C_12420.
L-Selenocystathionine => Selenohomocysteine. L-Selenocystathionine + H2O <=> Selenohomocysteine + Ammonia + Pyruvate (R04941, EC 4.4.1.13). Catalysed by cysteine-S-conjugate beta-lyase: PG1C_01135.
Selenohomocysteine => L-Selenomethionine. Selenohomocysteine + 5-Methyltetrahydropteroyltri-L-glutamate <=> L-Selenomethionine + Tetrahydropteroyltri-L-glutamate (R09365, EC 2.1.1.13). Catalysed by 5-methyltetrahydrofolate--homocysteine methyltransferase: PG1C_01080.
L-Selenomethionine => Selenomethionyl-tRNA(Met). ATP + L-Selenomethionine + tRNA(Met) <=> AMP + Diphosphate + Selenomethionyl-tRNA(Met) (R04773, EC 6.1.1.10). Catalysed by methionyl-tRNA synthetase: PG1C_05865.
Selenite => Hydrogen selenide. Hydrogen selenide + 3 NADP+ + 3 H2O <=> Selenite + 3 NADPH + 5 H+ (R03596, EC 1.8.1.9). Catalysed by thioredoxin reductase (NADPH): PG1C_13710.
Methylselenic acid => Methaneselenol. 2 NADPH + 2 H+ + Methylselenic acid <=> 2 NADP+ + 2 H2O + Methaneselenol (R09372, EC 1.8.1.9). Catalysed by thioredoxin reductase (NADPH): PG1C_13710.

Other genes on the map
PG1C_06250: segregation protein
